# MEK3-MEK6 (Dual specificity mitogen-activated protein kinase kinase 7, Map2k7, UniProt Q4KSH7)

Organism: Rattus norvegicus
EC: 2.7.12.2

## Regulation
TGF-beta activated kinase 1/MAP3K7 binding protein 1 activates (+) MEK3-MEK6
MEK3-MEK6 activates (+) Mitogen-activated protein kinase 14

## Function
Dual specificity protein kinase which acts as an essential component of the MAP kinase signal transduction pathway. Essential component of the stress-activated protein kinase/c-Jun N-terminal kinase (SAP/JNK) signaling pathway. With MAP2K4/MKK4, is the one of the only known kinase to directly activate the stress-activated protein kinase/c-Jun N-terminal kinases MAPK8/JNK1, MAPK9/JNK2 and MAPK10/JNK3. MAP2K4/MKK4 and MAP2K7/MKK7 both activate the JNKs by phosphorylation, but they differ in their preference for the phosphorylation site in the Thr-Pro-Tyr motif. MAP2K4/MKK4 shows preference for phosphorylation of the Tyr residue and MAP2K7/MKK7 for the Thr residue. The monophosphorylation of JNKs on the Thr residue is sufficient to increase JNK activity indicating that MAP2K7/MKK7 is important to trigger JNK activity, while the additional phosphorylation of the Tyr residue by MAP2K4/MKK4 ensures optimal JNK activation. Has a specific role in JNK signal transduction pathway activated by proinflammatory cytokines. The MKK/JNK signaling pathway is also involved in mitochondrial death signaling pathway, including the release cytochrome c, leading to apoptosis.